A KEGG organism pathway
Organism: Neisseria flavescens (Prokaryotes > Bacteria > Betaproteobacteria > Neisseria)
Derived from the reference map by orthology, which does not show that the pathway is active here.

[Reactions]
* UDP-N-acetyl-alpha-D-glucosamine => UDP-N-acetyl-3-(1-carboxyvinyl)-D-glucosamine. Phosphoenolpyruvate + UDP-N-acetyl-alpha-D-glucosamine <=> UDP-N-acetyl-3-(1-carboxyvinyl)-D-glucosamine + Orthophosphate (R00660, EC 2.5.1.7). Catalysed by UDP-N-acetylglucosamine 1-carboxyvinyltransferase: murA (FAH67_09355).
* UDP-N-acetyl-3-(1-carboxyvinyl)-D-glucosamine => UDP-N-acetylmuramate. UDP-N-acetylmuramate + NAD+ <=> UDP-N-acetyl-3-(1-carboxyvinyl)-D-glucosamine + NADH + H+ (R03191, EC 1.3.1.98). Catalysed by UDP-N-acetylmuramate dehydrogenase: murB (FAH67_03070).
* UDP-N-acetylmuramate => UDP-N-acetylmuramoyl-L-alanine. ATP + UDP-N-acetylmuramate + L-Alanine <=> ADP + Orthophosphate + UDP-N-acetylmuramoyl-L-alanine (R03193, EC 6.3.2.8). Catalysed by UDP-N-acetylmuramate--alanine ligase: FAH67_07920.
* UDP-N-acetylmuramoyl-L-alanine => UDP-N-acetylmuramoyl-L-alanyl-D-glutamate. ATP + UDP-N-acetylmuramoyl-L-alanine + D-Glutamate <=> ADP + Orthophosphate + UDP-N-acetylmuramoyl-L-alanyl-D-glutamate (R02783, EC 6.3.2.9). Catalysed by UDP-N-acetylmuramoylalanine--D-glutamate ligase: FAH67_07945.
* UDP-N-acetylmuramoyl-L-alanyl-gamma-D-glutamyl-L-lysine + D-Alanyl-D-alanine => UDPMurNAc(oyl-L-Ala-D-gamma-Glu-L-Lys-D-Ala-D-Ala). ATP + UDP-N-acetylmuramoyl-L-alanyl-gamma-D-glutamyl-L-lysine + D-Alanyl-D-alanine <=> ADP + Orthophosphate + UDPMurNAc(oyl-L-Ala-D-gamma-Glu-L-Lys-D-Ala-D-Ala) (R04573, EC 6.3.2.10). Catalysed by UDP-N-acetylmuramoyl-tripeptide--D-alanyl-D-alanine ligase: FAH67_07965.
* UDPMurNAc(oyl-L-Ala-D-gamma-Glu-L-Lys-D-Ala-D-Ala) + di-trans,poly-cis-Undecaprenyl phosphate => MurAc(oyl-L-Ala-D-gamma-Glu-L-Lys-D-Ala-D-Ala)-diphospho-undecaprenol. UDPMurNAc(oyl-L-Ala-D-gamma-Glu-L-Lys-D-Ala-D-Ala) + di-trans,poly-cis-Undecaprenyl phosphate <=> UMP + MurAc(oyl-L-Ala-D-gamma-Glu-L-Lys-D-Ala-D-Ala)-diphospho-undecaprenol (R05629, EC 2.7.8.13). Catalysed by phospho-N-acetylmuramoyl-pentapeptide-transferase: FAH67_07955.
* MurAc(oyl-L-Ala-D-gamma-Glu-L-Lys-D-Ala-D-Ala)-diphospho-undecaprenol => Undecaprenyl-diphospho-N-acetylmuramoyl-(N-acetylglucosamine)-L-alanyl-gamma-D-glutamyl-L-lysyl-D-alanyl-D-alanine. MurAc(oyl-L-Ala-D-gamma-Glu-L-Lys-D-Ala-D-Ala)-diphospho-undecaprenol + UDP-N-acetyl-alpha-D-glucosamine <=> Undecaprenyl-diphospho-N-acetylmuramoyl-(N-acetylglucosamine)-L-alanyl-gamma-D-glutamyl-L-lysyl-D-alanyl-D-alanine + UDP (R05662, EC 2.4.1.227). Catalysed by UDP-N-acetylglucosamine--N-acetylmuramyl-(pentapeptide) pyrophosphoryl-undecaprenol N-acetylglucosamine transferase: murG (FAH67_07925).
* UDP-N-acetylmuramoyl-L-alanyl-D-glutamate => UDP-N-acetylmuramoyl-L-alanyl-gamma-D-glutamyl-meso-2,6-diaminopimelate. ATP + UDP-N-acetylmuramoyl-L-alanyl-D-glutamate + meso-2,6-Diaminoheptanedioate <=> ADP + Orthophosphate + UDP-N-acetylmuramoyl-L-alanyl-gamma-D-glutamyl-meso-2,6-diaminopimelate (R02788, EC 6.3.2.13). Catalysed by UDP-N-acetylmuramoyl-L-alanyl-D-glutamate--2,6-diaminopimelate ligase: FAH67_07970.
* UDP-N-acetylmuramoyl-L-alanyl-gamma-D-glutamyl-meso-2,6-diaminopimelate + D-Alanyl-D-alanine => UDP-N-acetylmuramoyl-L-alanyl-D-glutamyl-6-carboxy-L-lysyl-D-alanyl-D-alanine. ATP + UDP-N-acetylmuramoyl-L-alanyl-gamma-D-glutamyl-meso-2,6-diaminopimelate + D-Alanyl-D-alanine <=> ADP + Orthophosphate + UDP-N-acetylmuramoyl-L-alanyl-D-glutamyl-6-carboxy-L-lysyl-D-alanyl-D-alanine (R04617, EC 6.3.2.10). Catalysed by UDP-N-acetylmuramoyl-tripeptide--D-alanyl-D-alanine ligase: FAH67_07965.
* UDP-N-acetylmuramoyl-L-alanyl-D-glutamyl-6-carboxy-L-lysyl-D-alanyl-D-alanine + di-trans,poly-cis-Undecaprenyl phosphate => Undecaprenyl-diphospho-N-acetylmuramoyl-L-alanyl-D-glutamyl-meso-2,6-diaminopimeloyl-D-alanyl-D-alanine. UDP-N-acetylmuramoyl-L-alanyl-D-glutamyl-6-carboxy-L-lysyl-D-alanyl-D-alanine + di-trans,poly-cis-Undecaprenyl phosphate <=> UMP + Undecaprenyl-diphospho-N-acetylmuramoyl-L-alanyl-D-glutamyl-meso-2,6-diaminopimeloyl-D-alanyl-D-alanine (R05630, EC 2.7.8.13). Catalysed by phospho-N-acetylmuramoyl-pentapeptide-transferase: FAH67_07955.
* Undecaprenyl-diphospho-N-acetylmuramoyl-L-alanyl-D-glutamyl-meso-2,6-diaminopimeloyl-D-alanyl-D-alanine => Undecaprenyl-diphospho-N-acetylmuramoyl-(N-acetylglucosamine)-L-alanyl-D-glutamyl-meso-2,6-diaminopimeloyl-D-alanyl-D-alanine. Undecaprenyl-diphospho-N-acetylmuramoyl-L-alanyl-D-glutamyl-meso-2,6-diaminopimeloyl-D-alanyl-D-alanine + UDP-N-acetyl-alpha-D-glucosamine <=> Undecaprenyl-diphospho-N-acetylmuramoyl-(N-acetylglucosamine)-L-alanyl-D-glutamyl-meso-2,6-diaminopimeloyl-D-alanyl-D-alanine + UDP (R05032, EC 2.4.1.227). Catalysed by UDP-N-acetylglucosamine--N-acetylmuramyl-(pentapeptide) pyrophosphoryl-undecaprenol N-acetylglucosamine transferase: murG.
* UDP-N-acetyl-3-(1-carboxyvinyl)-D-glucosamine => UDP-N-acetylmuramate. UDP-N-acetylmuramate + NADP+ <=> UDP-N-acetyl-3-(1-carboxyvinyl)-D-glucosamine + NADPH + H+ (R03192, EC 1.3.1.98). Catalysed by UDP-N-acetylmuramate dehydrogenase: murB.
* D-Alanine <=> D-Alanyl-D-alanine. ATP + 2 D-Alanine <=> ADP + Orthophosphate + D-Alanyl-D-alanine (R01150, EC 6.3.2.4). Catalysed by D-alanine-D-alanine ligase: FAH67_07915.
* trans,trans-Farnesyl diphosphate => di-trans,poly-cis-Undecaprenyl diphosphate. trans,trans-Farnesyl diphosphate + 8 Isopentenyl diphosphate <=> di-trans,poly-cis-Undecaprenyl diphosphate + 8 Diphosphate (R06447, EC 2.5.1.31). Catalysed by undecaprenyl diphosphate synthase: FAH67_08795.
* di-trans,poly-cis-Undecaprenyl diphosphate => di-trans,poly-cis-Undecaprenyl phosphate. di-trans,poly-cis-Undecaprenyl diphosphate + H2O <=> di-trans,poly-cis-Undecaprenyl phosphate + Orthophosphate (R05627, EC 3.6.1.27). Catalysed by undecaprenyl-diphosphatase: FAH67_00715.

[Other genes on the map]
* mtgA (FAH67_00405): monofunctional biosynthetic peptidoglycan transglycosylase [K03814; EC 2.4.99.28]
* FAH67_11270: penicillin-binding protein 1A [K05366; EC 2.4.99.28, 3.4.16.4]
* mrdA (FAH67_05510): penicillin-binding protein 2 [K05515; EC 3.4.16.4]
* FAH67_07975: penicillin-binding protein 2 [K03587; EC 3.4.16.4]
* FAH67_04090: D-alanyl-D-alanine carboxypeptidase [K07258; EC 3.4.16.4]

The pathway described above: Peptidoglycan biosynthesis - Neisseria flavescens
KEGG pathway nfv00550
Class: Metabolism > Glycan biosynthesis and metabolism
